Organism: Saccharum spontaneum
Source: MapMan bin assignment (PLAZA 5.0)

Genes assigned to this bin (19):
Sspon.01G0021230-1A Sspon.01G0021230-2B Sspon.01G0021240-1A Sspon.01G0021240-2B Sspon.01G0021240-3D Sspon.03G0005630-1A Sspon.03G0005630-2B Sspon.03G0005630-3C Sspon.03G0005630-4D Sspon.05G0019120-1A Sspon.05G0019120-2B Sspon.05G0019120-3C Sspon.05G0019120-4D Sspon.08G0025910-1C Sspon.08G0025910-1P Sspon.08G0025910-1T Sspon.08G0025910-2D Sspon.08G0028450-1D Sspon.08G0028470-1D

MapMan bin: Protein homeostasis > proteolysis > serine-type peptidase activities > S28-class serine carboxypeptidase
Identifier: 19.4.2.7
Parent bin: Protein homeostasis > proteolysis > serine-type peptidase activities
